L-methionine biosynthesis via de novo pathway in Algoriphagus iocasae

Class: Amino-acid biosynthesis. Proteins placed by automatic annotation (unreviewed entries).

Sub-pathway: L-homocysteine from O-succinyl-L-homoserine
Step 1 of 1. Genes: metZ (FHS59_004432, A0A841MP54)
  O-succinyl-L-homoserine + hydrogen sulfide = L-homocysteine + succinate [RHEA:27826]

Sub-pathway: L-homoserine from L-aspartate
Step 1 of 3: aspartate kinase (EC 2.7.2.4). Genes: FHS59_002421 (A0A841MIS0), FHS59_002823 (A0A841MXL4)
  L-aspartate + ATP = 4-phospho-L-aspartate + ADP [RHEA:23776]
Step 1 of 3: aspartate kinase (EC 2.7.2.4); homoserine dehydrogenase (EC 1.1.1.3). Genes: FHS59_002812 (A0A841MR77)
  L-aspartate + ATP = 4-phospho-L-aspartate + ADP [RHEA:23776]
  L-homoserine + NAD(+) = L-aspartate 4-semialdehyde + NADH + H(+) [RHEA:15757]
  L-homoserine + NADP(+) = L-aspartate 4-semialdehyde + NADPH + H(+) [RHEA:15761]
Step 2 of 3: aspartate-semialdehyde dehydrogenase (EC 1.2.1.11). Genes: asd (FHS59_002547, A0A841MN53)
  L-aspartate 4-semialdehyde + phosphate + NADP(+) = 4-phospho-L-aspartate + NADPH + H(+) [RHEA:24284]

Sub-pathway: L-methionine from L-homocysteine (MetE route)
Step 1 of 1: 5-methyltetrahydropteroyltriglutamate--homocysteine S-methyltransferase (EC 2.1.1.14). Genes: metE (FHS59_002008, A0A841MGA5)
  5-methyltetrahydropteroyltri-L-glutamate + L-homocysteine = tetrahydropteroyltri-L-glutamate + L-methionine [RHEA:21196]

Sub-pathway: L-methionine from L-homocysteine (MetH route)
Step 1 of 1: methionine synthase (EC 2.1.1.13). Genes: FHS59_001128 (A0A841MFF0)
  (6S)-5-methyl-5,6,7,8-tetrahydrofolate + L-homocysteine = (6S)-5,6,7,8-tetrahydrofolate + L-methionine [RHEA:11172]

Sub-pathway: O-acetyl-L-homoserine from L-homoserine
Step 1 of 1: homoserine O-acetyltransferase (EC 2.3.1.31). Genes: metXA (FHS59_003981, A0A841N0A2)
  L-homoserine + acetyl-CoA = O-acetyl-L-homoserine + CoA [RHEA:13701]
